Peptidoglycan biosynthesis in Draconibacterium sediminis

Class: Cell wall biogenesis. Proteins placed by automatic annotation (unreviewed entries).

Member: D-alanine--D-alanine ligase (EC 6.3.2.4). Genes: ddl (LH29_18755, A0A0D8J9W6)
  2 D-alanine + ATP = D-alanyl-D-alanine + ADP + phosphate + H(+) [RHEA:11224]
Member: UDP-N-acetylmuramate dehydrogenase (EC 1.3.1.98). Genes: murB (LH29_21370, A0A0D8J6F6)
  UDP-N-acetyl-alpha-D-muramate + NADP(+) = UDP-N-acetyl-3-O-(1-carboxyvinyl)-alpha-D-glucosamine + NADPH + H(+) [RHEA:12248]
Member: glutamate racemase (EC 5.1.1.3). Genes: murI (LH29_14550, A0A0D8J8X6)
  L-glutamate = D-glutamate [RHEA:12813]
Member: UDP-N-acetylmuramoyl-L-alanine--D-glutamate ligase (EC 6.3.2.9). Genes: murD (LH29_18030, A0A0D8J6D7)
  UDP-N-acetyl-alpha-D-muramoyl-L-alanine + D-glutamate + ATP = UDP-N-acetyl-alpha-D-muramoyl-L-alanyl-D-glutamate + ADP + phosphate + H(+) [RHEA:16429]
Member: UDP-N-acetylglucosamine 1-carboxyvinyltransferase (EC 2.5.1.7). Genes: murA (LH29_18890, A0A0D8J740)
  phosphoenolpyruvate + UDP-N-acetyl-alpha-D-glucosamine = UDP-N-acetyl-3-O-(1-carboxyvinyl)-alpha-D-glucosamine + phosphate [RHEA:18681]
Member: UDP-N-acetylmuramate--L-alanine ligase (EC 6.3.2.8). Genes: murC (LH29_18045, A0A0D8J672)
  UDP-N-acetyl-alpha-D-muramate + L-alanine + ATP = UDP-N-acetyl-alpha-D-muramoyl-L-alanine + ADP + phosphate + H(+) [RHEA:23372]
Member: UDP-N-acetylmuramoyl-L-alanyl-D-glutamate--2,6-diaminopimelate ligase (EC 6.3.2.13). Genes: murE (LH29_18020, A0A0D8J667)
  UDP-N-acetyl-alpha-D-muramoyl-L-alanyl-D-glutamate + meso-2,6-diaminopimelate + ATP = UDP-N-acetyl-alpha-D-muramoyl-L-alanyl-gamma-D-glutamyl-meso-2,6-diaminopimelate + ADP + phosphate + H(+) [RHEA:23676]
Member: UDP-N-acetylmuramoyl-tripeptide--D-alanyl-D-alanine ligase (EC 6.3.2.10). Genes: murF (LH29_04250, A0A0D8JFP8)
  D-alanyl-D-alanine + UDP-N-acetyl-alpha-D-muramoyl-L-alanyl-gamma-D-glutamyl-meso-2,6-diaminopimelate + ATP = UDP-N-acetyl-alpha-D-muramoyl-L-alanyl-gamma-D-glutamyl-meso-2,6-diaminopimeloyl-D-alanyl-D-alanine + ADP + phosphate + H(+) [RHEA:28374]
Member: phospho-N-acetylmuramoyl-pentapeptide-transferase (EC 2.7.8.13). Genes: mraY (LH29_18025, A0A0D8J7G6)
  UDP-N-acetyl-alpha-D-muramoyl-L-alanyl-gamma-D-glutamyl-meso-2,6-diaminopimeloyl-D-alanyl-D-alanine + di-trans,octa-cis-undecaprenyl phosphate = di-trans,octa-cis-undecaprenyl diphospho-N-acetyl-alpha-D-muramoyl-L-alanyl-D-glutamyl-meso-2,6-diaminopimeloyl-D-alanyl-D-alanine + UMP [RHEA:28386]
Member: undecaprenyldiphospho-muramoylpentapeptide beta-N-acetylglucosaminyltransferase (EC 2.4.1.227). Genes: murG (LH29_18040, A0A0D8J6R3)
  di-trans,octa-cis-undecaprenyl diphospho-N-acetyl-alpha-D-muramoyl-L-alanyl-D-glutamyl-meso-2,6-diaminopimeloyl-D-alanyl-D-alanine + UDP-N-acetyl-alpha-D-glucosamine = di-trans,octa-cis-undecaprenyl diphospho-[N-acetyl-alpha-D-glucosaminyl-(1->4)]-N-acetyl-alpha-D-muramoyl-L-alanyl-D-glutamyl-meso-2,6-diaminopimeloyl-D-alanyl-D-alanine + UDP + H(+) [RHEA:31227]
